phenylethyl acetate biosynthesis

Organism: Miscanthus sinensis
Source: MsinensisCyc enzyme list, placed on PMN pathways by enzyme name (computationally predicted pathway/genome database)

Identifier: PWY-7075
Pathway class: Aromatic Compound Biosynthesis; Aroma Compound Biosynthesis; Metabolite Interconversion
Linked pathways: 2-phenylethanol -> phenylethanol biosynthesis
Expected taxonomic range: Spermatophyta
Expected taxonomic range: Spermatophyta
References: PMID 15326281, 15862098, 12692346, 16525891, 13058402, 16845703

Summary (from the reference record of this pathway):
Phenylethyl acetate has been found in a number of plants and belongs to the major group of volatile esters which define scent in flowering plants. The many volatiles that determine the composition of scent in plants are biosynthesized by a relatively small number of enzymes [PMID 15326281] which belong to basically three gene families: O-methyltransferases, acyltransferases and terpene synthases [PMID 15862098]. Acetyltransferases generally express activities towards a broader substrate spectrum; the ones which specifically acetylate 2-phenylethanol have been identified in the genus Rosa [PMID 12692346], Petunia [PMID 16525891] and Cucumis. However, to determine their role with certainty in vivo is difficult and often remains to be elucidated. It has been proposed that the specificity of acetyltransferases may be dependent on the availability of substrates and that the preferred substrates ascertained in vitro may not be consistent with the in vivo 'natural' substrate of the acetyltransferase [PMID 16525891]. The corresponding esterases which would convert phenylethyl acetate back to 2-phenylethanol still remain to be determined. However, enzymes expressing activities towards similar compounds like 1-phenylethyl acetate or phenyl acetate [PMID 13058402] in plants and microorganisms [PMID 16845703] have already been reported.

Steps:
1. 2-phenylethanol + acetyl-CoA => phenylethyl acetate + coenzyme A (EC 2.3.1.224; RXN-13542)
   enzyme: phenylethanol acetyltransferase, encoded by MisinT509300, Misin15G129900, MisinT265500, Misin11G019000

Genes (4): MisinT509300, Misin15G129900, MisinT265500, Misin11G019000
